L-valine degradation in Rhodococcus ruber BKS 20-38

Class: Amino-acid degradation. Proteins placed by automatic annotation (unreviewed entries).

Member: 3-hydroxyisobutyrate dehydrogenase (EC 1.1.1.31). Genes: G352_05642 (M3A1H4)
  3-hydroxy-2-methylpropanoate + NAD(+) = 2-methyl-3-oxopropanoate + NADH + H(+) [RHEA:17681]
